Heme synthesis in Yersinia enterocolitica subsp palearctica YE P4
Subsystem of AGORA2 Yersinia enterocolitica subsp palearctica YE P4, a genome-scale metabolic model of Yersinia enterocolitica subsp palearctica YE P4, version 2.01. It holds 9 reactions and 12 genes.

reaction | equation | compartment | EC | gene rule | PMID
Ferrochelatase, Cytosol | Fe2+ + Protoporphyrin -> 2 proton + Protoheme | cytosol | - | YEP4_RS10925 | -
Heme O synthase | Farnesyl diphosphate + Water + Protoheme -> Heme O + Diphosphate | cytosol | 2.5.1.- | YEP4_RS10645 | -
glutamate-1-semialdehyde aminotransferase | L-Glutamate 1-semialdehyde <-> 5-Amino-4-oxopentanoate | cytosol | 5.4.3.8 | YEP4_RS01795 | -
Porphobilinogen Synthase | 2 5-Amino-4-oxopentanoate -> 2 Water + proton + Porphobilinogen | cytosol | 4.2.1.24 | (WP_005178112.1 or YEP4_RS04170) or WP_005157695.1 | -
Hydroxymethylbilane Synthase | Water + 4 Porphobilinogen -> Hydroxymethylbilane + 4 Ammonium | cytosol | 2.5.1.61, 4.3.1.8 | YEP4_RS04555 | -
Uroporphyrinogen-Iii Synthase | Hydroxymethylbilane -> Water + Uroporphyrinogen III | cytosol | 4.2.1.75 | WP_005166102.1 or YEP4_RS02855 or YEP4_RS04560 | -
Uroporphyrinogen Decarboxylase (Uroporphyrinogen Iii) | 4 proton + Uroporphyrinogen III -> 4 Carbon dioxide + Coproporphyrinogen III | cytosol | 4.1.1.37 | YEP4_RS03970 | -
Coproporphyrinogen Oxidase (O2 Required) | Coproporphyrinogen III + 2 proton + O2 -> 2 Carbon dioxide + 2 Water + Protoporphyrinogen IX | cytosol | 1.3.3.3 | YEP4_RS19710 | -
uroporphyrinogen decarboxylase (uroporphyrinogen I) | UroporphyrinogenI + 4 proton -> 4 Carbon dioxide + Coproporphyrinogen I | cytosol | 4.1.1.37 | YEP4_RS03970 | -